Vigna angularis var. angularis (part 2 of 3)

GH100 (6): VIGAN_08180900 (Vigan.08g180900) [BAT95141.1]; VIGAN_08103800 (Vigan.08g103800) (fragment) [BAT94433.1]; VIGAN_04375300 (Vigan.04g375300) [BAT86130.1]; VIGAN_01509700 (Vigan.01g509700) [BAT77018.1]; VIGAN_02014600 (Vigan.02g014600) [BAT77561.1]; VIGAN_01078900 (Vigan.01g078900) [BAT73316.1]
GH116 (2): VIGAN_08128200 (Vigan.08g128200) [BAT94661.1]; VIGAN_01552300 (Vigan.01g552300) [BAT77410.1]
GH123 (1): VIGAN_02037300 (Vigan.02g037300) [BAT77778.1]
GH146 (3): VIGAN_06207700 (Vigan.06g207700) [BAT90791.1]; VIGAN_06207800 (Vigan.06g207800) [BAT90792.1]; VIGAN_07044600 (Vigan.07g044600) [BAT91813.1]
GH152 (25): VIGAN_10152000 (Vigan.10g152000) [BAT99973.1]; VIGAN_04188000 (Vigan.04g188000) [BAT84485.1]; VIGAN_03278300 (Vigan.03g278300) [BAT82727.1]; VIGAN_03278200 (Vigan.03g278200) [BAT82726.1]; VIGAN_03292800 (Vigan.03g292800) [BAT82859.1]; VIGAN_06235600 (Vigan.06g235600) [BAT91052.1]; VIGAN_01005600 (Vigan.01g005600) [BAT72633.1]; VIGAN_03292700 (Vigan.03g292700) [BAT82858.1]; VIGAN_02027200 (Vigan.02g027200) [BAT77682.1]; VIGAN_08211900 (Vigan.08g211900) [BAT95405.1]; VIGAN_06235700 (Vigan.06g235700) [BAT91053.1]; VIGAN_11227400 (Vigan.11g227400) [BAU02708.1]; VIGAN_01322200 (Vigan.01g322200) [BAT75372.1]; VIGAN_03135700 (Vigan.03g135700) [BAT81598.1]; VIGAN_06122700 (Vigan.06g122700) [BAT90060.1]; VIGAN_04363100 (Vigan.04g363100) [BAT86020.1]; VIGAN_02172100 (Vigan.02g172100) [BAT78955.1]; VIGAN_10151900 (Vigan.10g151900) [BAT99972.1]; VIGAN_11032000 (Vigan.11g032000) [BAU01152.1]; VIGAN_11032600 (Vigan.11g032600) [BAU01157.1]; VIGAN_03202500 (Vigan.03g202500) [BAT82075.1]; VIGAN_01098500 (Vigan.01g098500) [BAT73494.1]; VIGAN_05261100 (Vigan.05g261100) [BAT88960.1]; VIGAN_10213000 (Vigan.10g213000) [BAU00527.1]; VIGAN_10213100 (Vigan.10g213100) [BAU00528.1]
GH188 (1): VIGAN_01376000 (Vigan.01g376000) [BAT75835.1]
GHnc (1): VIGAN_05127000 (Vigan.05g127000) [BAT87855.1]
GHnc+CBM43 (1): VIGAN_10186600 (Vigan.10g186600) (fragment) [BAU00285.1]
GT1 (161): VIGAN_08327100 (Vigan.08g327100) [BAT96350.1]; VIGAN_08126100 (Vigan.08g126100) [BAT94642.1]; VIGAN_09157600 (Vigan.09g157600) [BAT97977.1]; VIGAN_07179000 (Vigan.07g179000) [BAT92922.1]; VIGAN_07043800 (Vigan.07g043800) [BAT91805.1]; VIGAN_11211300 (Vigan.11g211300) (fragment) [BAU02562.1]; VIGAN_11168300 (Vigan.11g168300) [BAU02204.1]; VIGAN_06111400 (Vigan.06g111400) [BAT89966.1]; VIGAN_10088400 (Vigan.10g088400) [BAT99442.1]; VIGAN_11049000 (Vigan.11g049000) [BAU01285.1]; VIGAN_07108100 (Vigan.07g108100) [BAT92379.1]; VIGAN_05020800 (Vigan.05g020800) [BAT86881.1]; VIGAN_05016200 (Vigan.05g016200) [BAT86841.1]; VIGAN_07110500 (Vigan.07g110500) [BAT92399.1]; VIGAN_11055700 (Vigan.11g055700) [BAU01345.1]; VIGAN_06109800 (Vigan.06g109800) [BAT89955.1]; VIGAN_08070800 (Vigan.08g070800) (fragment) [BAT94135.1]; VIGAN_08326700 (Vigan.08g326700) [BAT96346.1]; VIGAN_09027000 (Vigan.09g027000) [BAT96942.1]; VIGAN_09114700 (Vigan.09g114700) [BAT97639.1]; VIGAN_09071100 (Vigan.09g071100) [BAT97310.1]; VIGAN_11143200 (Vigan.11g143200) [BAU02027.1]; VIGAN_10088200 (Vigan.10g088200) [BAT99440.1]; VIGAN_07108800 (Vigan.07g108800) [BAT92383.1]; VIGAN_08327000 (Vigan.08g327000) [BAT96349.1]; VIGAN_09053200 (Vigan.09g053200) [BAT97163.1]; VIGAN_05276400 (Vigan.05g276400) [BAT89081.1]; VIGAN_08044400 (Vigan.08g044400) [BAT93894.1]; VIGAN_05025400 (Vigan.05g025400) (fragment) [BAT86921.1]; VIGAN_08302700 (Vigan.08g302700) (fragment) [BAT96140.1]; VIGAN_08204400 (Vigan.08g204400) (fragment) [BAT95340.1]; VIGAN_11167700 (Vigan.11g167700) (fragment) [BAU02198.1]; VIGAN_11055800 (Vigan.11g055800) [BAU01346.1]; VIGAN_09026900 (Vigan.09g026900) [BAT96941.1]; VIGAN_06066000 (Vigan.06g066000) [BAT89651.1]; VIGAN_10088300 (Vigan.10g088300) [BAT99441.1]; VIGAN_08126200 (Vigan.08g126200) [BAT94643.1]; VIGAN_11055100 (Vigan.11g055100) [BAU01340.1]; VIGAN_07110700 (Vigan.07g110700) (fragment) [BAT92400.1]; VIGAN_09071500 (Vigan.09g071500) [BAT97312.1]; VIGAN_11049300 (Vigan.11g049300) [BAU01288.1]; VIGAN_06110400 (Vigan.06g110400) [BAT89960.1]; VIGAN_06122200 (Vigan.06g122200) [BAT90055.1]; VIGAN_05174800 (Vigan.05g174800) (fragment) [BAT88289.1]; VIGAN_07179200 (Vigan.07g179200) [BAT92923.1]; VIGAN_09019400 (Vigan.09g019400) [BAT96881.1]; VIGAN_10122500 (Vigan.10g122500) [BAT99717.1]; VIGAN_09028600 (Vigan.09g028600) (fragment) [BAT96954.1]; VIGAN_05016300 (Vigan.05g016300) [BAT86842.1]; VIGAN_07108500 (Vigan.07g108500) [BAT92382.1]; VIGAN_06189900 (Vigan.06g189900) (fragment) [BAT90629.1]; VIGAN_08044200 (Vigan.08g044200) [BAT93893.1]; VIGAN_11080600 (Vigan.11g080600) (fragment) [BAU01549.1]; VIGAN_10104600 (Vigan.10g104600) [BAT99588.1]; VIGAN_09158200 (Vigan.09g158200) [BAT97983.1]; VIGAN_05011000 (Vigan.05g011000) [BAT86796.1]; VIGAN_10059100 (Vigan.10g059100) [BAT99194.1]; VIGAN_05021000 (Vigan.05g021000) [BAT86883.1]; VIGAN_08023000 (Vigan.08g023000) [BAT93703.1]; VIGAN_06204600 (Vigan.06g204600) [BAT90763.1]; VIGAN_09026800 (Vigan.09g026800) [BAT96940.1]; VIGAN_10057000 (Vigan.10g057000) (fragment) [BAT99174.1]; VIGAN_09019700 (Vigan.09g019700) (fragment) [BAT96882.1]; VIGAN_05277400 (Vigan.05g277400) [BAT89091.1]; VIGAN_11049200 (Vigan.11g049200) (fragment) [BAU01287.1]; VIGAN_05231100 (Vigan.05g231100) [BAT88724.1]; VIGAN_11117200 (Vigan.11g117200) [BAU01845.1]; VIGAN_05016400 (Vigan.05g016400) [BAT86843.1]; VIGAN_08240600 (Vigan.08g240600) (fragment) [BAT95646.1]; VIGAN_08023500 (Vigan.08g023500) [BAT93707.1]; VIGAN_11055400 (Vigan.11g055400) (fragment) [BAU01343.1]; VIGAN_05210700 (Vigan.05g210700) (fragment) [BAT88572.1]; VIGAN_11048900 (Vigan.11g048900) [BAU01284.1]; VIGAN_11056000 (Vigan.11g056000) [BAU01348.1]; VIGAN_05276800 (Vigan.05g276800) [BAT89085.1]; VIGAN_05020600 (Vigan.05g020600) [BAT86879.1]; VIGAN_10109800 (Vigan.10g109800) [BAT99614.1]; VIGAN_11049100 (Vigan.11g049100) [BAU01286.1]; VIGAN_10067800 (Vigan.10g067800) (fragment) [BAT99276.1]; VIGAN_08043900 (Vigan.08g043900) [BAT93890.1]; VIGAN_10169100 (Vigan.10g169100) [BAU00124.1]; VIGAN_05277000 (Vigan.05g277000) [BAT89087.1]; VIGAN_05128200 (Vigan.05g128200) [BAT87866.1]; VIGAN_08326800 (Vigan.08g326800) [BAT96347.1]; VIGAN_11055300 (Vigan.11g055300) [BAU01342.1]; VIGAN_11168200 (Vigan.11g168200) [BAU02203.1]; VIGAN_07110400 (Vigan.07g110400) (fragment) [BAT92398.1]; VIGAN_11159900 (Vigan.11g159900) (fragment) [BAU02156.1]; VIGAN_09065500 (Vigan.09g065500) (fragment) [BAT97263.1]; VIGAN_06069000 (Vigan.06g069000) (fragment) [BAT89672.1]; VIGAN_08023600 (Vigan.08g023600) [BAT93708.1]; VIGAN_05020700 (Vigan.05g020700) [BAT86880.1]; VIGAN_09009100 (Vigan.09g009100) [BAT96789.1]; VIGAN_11048800 (Vigan.11g048800) [BAU01283.1]; VIGAN_08090800 (Vigan.08g090800) [BAT94317.1]; VIGAN_05015800 (Vigan.05g015800) (fragment) [BAT86839.1]; VIGAN_06102600 (Vigan.06g102600) [BAT89899.1]; VIGAN_11168000 (Vigan.11g168000) [BAU02201.1]; VIGAN_01101600 (Vigan.01g101600) [BAT73523.1]; VIGAN_04433100 (Vigan.04g433100) [BAT86657.1]; VIGAN_04275500 (Vigan.04g275500) [BAT85232.1]; VIGAN_04125100 (Vigan.04g125100) [BAT83992.1]; VIGAN_04357900 (Vigan.04g357900) [BAT85973.1]; VIGAN_01274200 (Vigan.01g274200) [BAT74955.1]; VIGAN_04231000 (Vigan.04g231000) [BAT84847.1]; VIGAN_04358000 (Vigan.04g358000) (fragment) [BAT85974.1]; VIGAN_01266800 (Vigan.01g266800) [BAT74895.1]; VIGAN_01531600 (Vigan.01g531600) [BAT77219.1]; VIGAN_03056700 (Vigan.03g056700) [BAT80938.1]; VIGAN_02235700 (Vigan.02g235700) (fragment) [BAT79463.1]; VIGAN_04042400 (Vigan.04g042400) [BAT83295.1]; VIGAN_04336200 (Vigan.04g336200) [BAT85776.1]; VIGAN_03003300 (Vigan.03g003300) [BAT80452.1]; VIGAN_04214900 (Vigan.04g214900) [BAT84709.1]; VIGAN_04335500 (Vigan.04g335500) (fragment) [BAT85769.1]; VIGAN_02292000 (Vigan.02g292000) [BAT79967.1]; VIGAN_04042900 (Vigan.04g042900) [BAT83300.1]; VIGAN_03120700 (Vigan.03g120700) (fragment) [BAT81480.1]; VIGAN_03119300 (Vigan.03g119300) [BAT81468.1]; VIGAN_04042800 (Vigan.04g042800) [BAT83299.1]; VIGAN_02186800 (Vigan.02g186800) (fragment) [BAT79064.1]; VIGAN_01145500 (Vigan.01g145500) [BAT73897.1]; VIGAN_04138800 (Vigan.04g138800) [BAT84109.1]; VIGAN_04063000 (Vigan.04g063000) (fragment) [BAT83479.1]; VIGAN_04043200 (Vigan.04g043200) [BAT83303.1]; VIGAN_01305100 (Vigan.01g305100) (fragment) [BAT75221.1]; VIGAN_03175700 (Vigan.03g175700) (fragment) [BAT81855.1]; VIGAN_01274000 (Vigan.01g274000) [BAT74953.1]; VIGAN_04335400 (Vigan.04g335400) [BAT85768.1]; VIGAN_04215100 (Vigan.04g215100) [BAT84710.1]; VIGAN_04335900 (Vigan.04g335900) [BAT85773.1]; VIGAN_04336400 (Vigan.04g336400) [BAT85778.1]; VIGAN_04042700 (Vigan.04g042700) (fragment) [BAT83298.1]; VIGAN_03056600 (Vigan.03g056600) [BAT80937.1]; VIGAN_04335300 (Vigan.04g335300) (fragment) [BAT85767.1]; VIGAN_04336000 (Vigan.04g336000) [BAT85774.1]; VIGAN_04163300 (Vigan.04g163300) [BAT84304.1]; VIGAN_04032100 (Vigan.04g032100) [BAT83205.1]; VIGAN_04043100 (Vigan.04g043100) [BAT83302.1]; VIGAN_04335800 (Vigan.04g335800) (fragment) [BAT85772.1]; VIGAN_01289600 (Vigan.01g289600) [BAT75092.1]; VIGAN_04071400 (Vigan.04g071400) [BAT83551.1]; VIGAN_04209800 (Vigan.04g209800) [BAT84667.1]; VIGAN_03108800 (Vigan.03g108800) (fragment) [BAT81378.1]; VIGAN_03005000 (Vigan.03g005000) [BAT80465.1]; VIGAN_04358100 (Vigan.04g358100) (fragment) [BAT85975.1]; VIGAN_03175900 (Vigan.03g175900) [BAT81856.1]; VIGAN_UM146400 (Vigan.umg146400) (fragment) [BAU03637.1]; VIGAN_04335600 (Vigan.04g335600) [BAT85770.1]; VIGAN_04042600 (Vigan.04g042600) [BAT83297.1]
GT1 (161): VIGAN_01273000 (Vigan.01g273000) [BAT74946.1]; VIGAN_02005100 (Vigan.02g005100) [BAT77472.1]; VIGAN_03129500 (Vigan.03g129500) [BAT81548.1]; VIGAN_01531500 (Vigan.01g531500) [BAT77218.1]; VIGAN_03129600 (Vigan.03g129600) [BAT81549.1]; VIGAN_04335700 (Vigan.04g335700) [BAT85771.1]; VIGAN_04043000 (Vigan.04g043000) [BAT83301.1]; VIGAN_01266500 (Vigan.01g266500) [BAT74892.1]; VIGAN_04125400 (Vigan.04g125400) [BAT83994.1]; VIGAN_03173900 (Vigan.03g173900) [BAT81844.1]; VIGAN_01475300 (Vigan.01g475300) (fragment) [BAT76706.1]
GT2 (44): VIGAN_08117700 (Vigan.08g117700) [BAT94564.1]; VIGAN_10235400 (Vigan.10g235400) [BAU00737.1]; VIGAN_11022700 (Vigan.11g022700) [BAU01070.1]; VIGAN_07185300 (Vigan.07g185300) [BAT92975.1]; VIGAN_07170900 (Vigan.07g170900) [BAT92859.1]; VIGAN_05199100 (Vigan.05g199100) [BAT88483.1]; VIGAN_05198900 (Vigan.05g198900) [BAT88481.1]; VIGAN_07082900 (Vigan.07g082900) [BAT92153.1]; VIGAN_UM006800 (Vigan.umg006800) [BAU03064.1]; VIGAN_09039100 (Vigan.09g039100) [BAT97045.1]; VIGAN_06154100 (Vigan.06g154100) (fragment) [BAT90319.1]; VIGAN_07082600 (Vigan.07g082600) [BAT92151.1]; VIGAN_05199000 (Vigan.05g199000) [BAT88482.1]; VIGAN_08132300 (Vigan.08g132300) [BAT94701.1]; VIGAN_10115600 (Vigan.10g115600) [BAT99661.1]; VIGAN_07082500 (Vigan.07g082500) [BAT92150.1]; VIGAN_08092400 (Vigan.08g092400) [BAT94328.1]; VIGAN_11137200 (Vigan.11g137200) [BAU01977.1]; VIGAN_06251600 (Vigan.06g251600) [BAT91203.1]; VIGAN_06010400 (Vigan.06g010400) [BAT89210.1]; VIGAN_06172100 (Vigan.06g172100) [BAT90470.1]; VIGAN_07228700 (Vigan.07g228700) [BAT93340.1]; VIGAN_06154300 (Vigan.06g154300) [BAT90321.1]; VIGAN_08216800 (Vigan.08g216800) (fragment) [BAT95437.1]; VIGAN_08285800 (Vigan.08g285800) [BAT95997.1]; VIGAN_02076500 (Vigan.02g076500) [BAT78124.1]; VIGAN_02277300 (Vigan.02g277300) [BAT79833.1]; VIGAN_03017700 (Vigan.03g017700) [BAT80586.1]; VIGAN_02319900 (Vigan.02g319900) [BAT80204.1]; VIGAN_01412400 (Vigan.01g412400) [BAT76161.1]; VIGAN_01180200 (Vigan.01g180200) [BAT74184.1]; VIGAN_01077100 (Vigan.01g077100) [BAT73298.1]; VIGAN_03118500 (Vigan.03g118500) [BAT81461.1]; VIGAN_02055800 (Vigan.02g055800) [BAT77941.1]; VIGAN_02082300 (Vigan.02g082300) [BAT78176.1]; VIGAN_02277200 (Vigan.02g277200) [BAT79832.1]; VIGAN_01211200 (Vigan.01g211200) [BAT74442.1]; VIGAN_03017800 (Vigan.03g017800) [BAT80587.1]; VIGAN_04012700 (Vigan.04g012700) [BAT83032.1]; VIGAN_04390700 (Vigan.04g390700) [BAT86271.1]; VIGAN_04339700 (Vigan.04g339700) [BAT85808.1]; VIGAN_03017500 (Vigan.03g017500) [BAT80584.1]; VIGAN_02091600 (Vigan.02g091600) [BAT78262.1]; VIGAN_01207500 (Vigan.01g207500) [BAT74411.1]
GT4 (33): VIGAN_UM043400 (Vigan.umg043400) (fragment) [BAU03214.1]; VIGAN_05157300 (Vigan.05g157300) [BAT88129.1]; VIGAN_05250300 (Vigan.05g250300) [BAT88868.1]; VIGAN_09170300 (Vigan.09g170300) (fragment) [BAT98087.1]; VIGAN_05171900 (Vigan.05g171900) (fragment) [BAT88264.1]; VIGAN_07143500 (Vigan.07g143500) [BAT92651.1]; VIGAN_07046800 (Vigan.07g046800) [BAT91833.1]; VIGAN_11216100 (Vigan.11g216100) [BAU02606.1]; VIGAN_09170600 (Vigan.09g170600) [BAT98090.1]; VIGAN_09064100 (Vigan.09g064100) [BAT97251.1]; VIGAN_11150500 (Vigan.11g150500) (fragment) [BAU02083.1]; VIGAN_09143000 (Vigan.09g143000) (fragment) [BAT97860.1]; VIGAN_07018600 (Vigan.07g018600) [BAT91578.1]; VIGAN_07064800 (Vigan.07g064800) [BAT91993.1]; VIGAN_08203100 (Vigan.08g203100) (fragment) [BAT95327.1]; VIGAN_10128700 (Vigan.10g128700) [BAT99774.1]; VIGAN_08124400 (Vigan.08g124400) [BAT94625.1]; VIGAN_07182900 (Vigan.07g182900) [BAT92955.1]; VIGAN_08216300 (Vigan.08g216300) [BAT95433.1]; VIGAN_09219300 (Vigan.09g219300) [BAT98532.1]; VIGAN_01427800 (Vigan.01g427800) [BAT76297.1]; VIGAN_02033200 (Vigan.02g033200) [BAT77737.1]; VIGAN_04353300 (Vigan.04g353300) [BAT85933.1]; VIGAN_04392000 (Vigan.04g392000) [BAT86284.1]; VIGAN_02296600 (Vigan.02g296600) [BAT80008.1]; VIGAN_03082600 (Vigan.03g082600) (fragment) [BAT81161.1]; VIGAN_01128400 (Vigan.01g128400) (fragment) [BAT73759.1]; VIGAN_03099800 (Vigan.03g099800) [BAT81309.1]; VIGAN_01499000 (Vigan.01g499000) [BAT76919.1]; VIGAN_04088600 (Vigan.04g088600) [BAT83691.1]; VIGAN_03289400 (Vigan.03g289400) [BAT82825.1]; VIGAN_01304600 (Vigan.01g304600) [BAT75218.1]; VIGAN_04145400 (Vigan.04g145400) [BAT84163.1]
GT5 (10): VIGAN_10081500 (Vigan.10g081500) [BAT99388.1]; VIGAN_09180100 (Vigan.09g180100) [BAT98170.1]; VIGAN_08152900 (Vigan.08g152900) [BAT94880.1]; VIGAN_11043700 (Vigan.11g043700) [BAU01244.1]; VIGAN_04049600 (Vigan.04g049600) [BAT83359.1]; VIGAN_01548500 (Vigan.01g548500) (fragment) [BAT77377.1]; VIGAN_04161100 (Vigan.04g161100) (fragment) [BAT84287.1]; VIGAN_03162900 (Vigan.03g162900) (fragment) [BAT81772.1]; VIGAN_02157900 (Vigan.02g157900) [BAT78837.1]; VIGAN_01171300 (Vigan.01g171300) [BAT74114.1]
GT8 (46): VIGAN_05136500 (Vigan.05g136500) [BAT87940.1]; VIGAN_06138500 (Vigan.06g138500) [BAT90193.1]; VIGAN_10170300 (Vigan.10g170300) [BAU00136.1]; VIGAN_08239700 (Vigan.08g239700) (fragment) [BAT95637.1]; VIGAN_11067400 (Vigan.11g067400) [BAU01441.1]; VIGAN_10105500 (Vigan.10g105500) (fragment) [BAT99595.1]; VIGAN_10023600 (Vigan.10g023600) [BAT98877.1]; VIGAN_08229200 (Vigan.08g229200) [BAT95542.1]; VIGAN_10077900 (Vigan.10g077900) [BAT99361.1]; VIGAN_06102800 (Vigan.06g102800) [BAT89901.1]; VIGAN_08159900 (Vigan.08g159900) [BAT94947.1]; VIGAN_08254800 (Vigan.08g254800) [BAT95757.1]; VIGAN_06154400 (Vigan.06g154400) (fragment) [BAT90322.1]; VIGAN_07113500 (Vigan.07g113500) [BAT92425.1]; VIGAN_09139700 (Vigan.09g139700) [BAT97832.1]; VIGAN_10204600 (Vigan.10g204600) [BAU00448.1]; VIGAN_08181400 (Vigan.08g181400) [BAT95145.1]; VIGAN_05099900 (Vigan.05g099900) [BAT87610.1]; VIGAN_11053700 (Vigan.11g053700) [BAU01327.1]; VIGAN_11028100 (Vigan.11g028100) (fragment) [BAU01120.1]; VIGAN_07093700 (Vigan.07g093700) [BAT92252.1]; VIGAN_05261900 (Vigan.05g261900) [BAT88967.1]; VIGAN_04101700 (Vigan.04g101700) [BAT83793.1]; VIGAN_04390600 (Vigan.04g390600) [BAT86270.1]; VIGAN_01531000 (Vigan.01g531000) [BAT77213.1]; VIGAN_02039000 (Vigan.02g039000) [BAT77793.1]; VIGAN_04044400 (Vigan.04g044400) [BAT83313.1]; VIGAN_01074300 (Vigan.01g074300) [BAT73272.1]; VIGAN_03013500 (Vigan.03g013500) [BAT80545.1]; VIGAN_04375800 (Vigan.04g375800) [BAT86135.1]; VIGAN_03271000 (Vigan.03g271000) [BAT82664.1]; VIGAN_01537900 (Vigan.01g537900) [BAT77280.1]; VIGAN_04163200 (Vigan.04g163200) [BAT84303.1]; VIGAN_02206300 (Vigan.02g206300) [BAT79221.1]; VIGAN_02275400 (Vigan.02g275400) [BAT79818.1]; VIGAN_04385500 (Vigan.04g385500) [BAT86225.1]; VIGAN_03278000 (Vigan.03g278000) [BAT82724.1]; VIGAN_02000500 (Vigan.02g000500) [BAT77426.1]; VIGAN_01377700 (Vigan.01g377700) [BAT75850.1]; VIGAN_04108200 (Vigan.04g108200) [BAT83846.1]; VIGAN_01451200 (Vigan.01g451200) [BAT76497.1]; VIGAN_02044000 (Vigan.02g044000) (fragment) [BAT77841.1]; VIGAN_01337400 (Vigan.01g337400) [BAT75502.1]; VIGAN_04305200 (Vigan.04g305200) [BAT85496.1]; VIGAN_03188000 (Vigan.03g188000) [BAT81956.1]; VIGAN_03035200 (Vigan.03g035200) [BAT80753.1]
GT10 (2): VIGAN_08099500 (Vigan.08g099500) [BAT94396.1]; VIGAN_01276700 (Vigan.01g276700) [BAT74976.1]
GT13 (1): VIGAN_02000300 (Vigan.02g000300) [BAT77424.1]
GT14 (15): VIGAN_08041500 (Vigan.08g041500) [BAT93868.1]; VIGAN_11072600 (Vigan.11g072600) [BAU01484.1]; VIGAN_10041500 (Vigan.10g041500) [BAT99040.1]; VIGAN_09053400 (Vigan.09g053400) [BAT97164.1]; VIGAN_11033200 (Vigan.11g033200) [BAU01162.1]; VIGAN_06138000 (Vigan.06g138000) [BAT90188.1]; VIGAN_06051000 (Vigan.06g051000) [BAT89535.1]; VIGAN_08308500 (Vigan.08g308500) [BAT96189.1]; VIGAN_07132300 (Vigan.07g132300) [BAT92569.1]; VIGAN_02268500 (Vigan.02g268500) [BAT79756.1]; VIGAN_03186300 (Vigan.03g186300) (fragment) [BAT81944.1]; VIGAN_03116500 (Vigan.03g116500) [BAT81441.1]; VIGAN_01434800 (Vigan.01g434800) [BAT76361.1]; VIGAN_04247500 (Vigan.04g247500) [BAT84988.1]; VIGAN_04055400 (Vigan.04g055400) [BAT83412.1]
GT16 (1): VIGAN_08311100 (Vigan.08g311100) [BAT96209.1]
GT17 (4): VIGAN_11008700 (Vigan.11g008700) [BAU00944.1]; VIGAN_01090800 (Vigan.01g090800) [BAT73427.1]; VIGAN_04421700 (Vigan.04g421700) [BAT86550.1]; VIGAN_01430900 (Vigan.01g430900) [BAT76327.1]
GT19 (1): VIGAN_06001600 (Vigan.06g001600) [BAT89137.1]
GT20 (11): VIGAN_10100100 (Vigan.10g100100) [BAT99549.1]; VIGAN_06112300 (Vigan.06g112300) [BAT89972.1]; VIGAN_08034300 (Vigan.08g034300) [BAT93806.1]; VIGAN_07209800 (Vigan.07g209800) [BAT93177.1]; VIGAN_06039700 (Vigan.06g039700) [BAT89443.1]; VIGAN_10020900 (Vigan.10g020900) [BAT98856.1]; VIGAN_01471200 (Vigan.01g471200) [BAT76673.1]; VIGAN_01107100 (Vigan.01g107100) (fragment) [BAT73572.1]; VIGAN_01237000 (Vigan.01g237000) [BAT74658.1]; VIGAN_02244600 (Vigan.02g244600) [BAT79540.1]; VIGAN_01107000 (Vigan.01g107000) (fragment) [BAT73571.1]
GT21 (2): VIGAN_11252800 (Vigan.11g252800) [BAU02931.1]; VIGAN_01031400 (Vigan.01g031400) [BAT72871.1]
GT22 (3): VIGAN_09015600 (Vigan.09g015600) (fragment) [BAT96848.1]; VIGAN_07147600 (Vigan.07g147600) [BAT92677.1]; VIGAN_01470500 (Vigan.01g470500) [BAT76666.1]
GT24 (1): VIGAN_05007500 (Vigan.05g007500) [BAT86765.1]
GT28 (4): VIGAN_01426200 (Vigan.01g426200) [BAT76281.1]; VIGAN_01464000 (Vigan.01g464000) (fragment) [BAT76611.1]; VIGAN_01010200 (Vigan.01g010200) [BAT72674.1]; VIGAN_03245100 (Vigan.03g245100) [BAT82434.1]
GT29 (4): VIGAN_06167100 (Vigan.06g167100) [BAT90425.1]; VIGAN_01008100 (Vigan.01g008100) [BAT72655.1]; VIGAN_03219300 (Vigan.03g219300) (fragment) [BAT82217.1]; VIGAN_04216400 (Vigan.04g216400) [BAT84723.1]
GT30 (1): VIGAN_08286700 (Vigan.08g286700) (fragment) [BAT96004.1]
GT31 (34): VIGAN_07056300 (Vigan.07g056300) (fragment) [BAT91920.1]; VIGAN_06268600 (Vigan.06g268600) [BAT91364.1]; VIGAN_10231500 (Vigan.10g231500) [BAU00700.1]; VIGAN_10063500 (Vigan.10g063500) [BAT99234.1]; VIGAN_07087100 (Vigan.07g087100) (fragment) [BAT92192.1]; VIGAN_11172700 (Vigan.11g172700) (fragment) [BAU02244.1]; VIGAN_06147800 (Vigan.06g147800) [BAT90265.1]; VIGAN_10074200 (Vigan.10g074200) [BAT99332.1]; VIGAN_09157800 (Vigan.09g157800) [BAT97979.1]; VIGAN_06053700 (Vigan.06g053700) [BAT89555.1]; VIGAN_07087200 (Vigan.07g087200) [BAT92193.1]; VIGAN_10222600 (Vigan.10g222600) [BAU00617.1]; VIGAN_05064300 (Vigan.05g064300) (fragment) [BAT87288.1]; VIGAN_07084200 (Vigan.07g084200) [BAT92166.1]; VIGAN_11172800 (Vigan.11g172800) (fragment) [BAU02245.1]; VIGAN_10219300 (Vigan.10g219300) [BAU00584.1]; VIGAN_06151300 (Vigan.06g151300) [BAT90295.1]; VIGAN_06147900 (Vigan.06g147900) [BAT90266.1]; VIGAN_05064400 (Vigan.05g064400) (fragment) [BAT87289.1]; VIGAN_04075700 (Vigan.04g075700) [BAT83587.1]; VIGAN_01466000 (Vigan.01g466000) [BAT76630.1]; VIGAN_01050100 (Vigan.01g050100) [BAT73045.1]; VIGAN_03204400 (Vigan.03g204400) [BAT82089.1]; VIGAN_02126800 (Vigan.02g126800) [BAT78573.1]; VIGAN_01548200 (Vigan.01g548200) [BAT77374.1]; VIGAN_03233600 (Vigan.03g233600) [BAT82335.1]; VIGAN_01229900 (Vigan.01g229900) [BAT74596.1]; VIGAN_04188900 (Vigan.04g188900) [BAT84493.1]; VIGAN_01477200 (Vigan.01g477200) [BAT76723.1]; VIGAN_02150500 (Vigan.02g150500) (fragment) [BAT78777.1]; VIGAN_04361700 (Vigan.04g361700) [BAT86007.1]; VIGAN_01509300 (Vigan.01g509300) [BAT77014.1]; VIGAN_01195900 (Vigan.01g195900) [BAT74313.1]; VIGAN_02249900 (Vigan.02g249900) [BAT79589.1]